Bacterial secretion system - Shewanella frigidimarina
KEGG pathway sfr03070
Organism: Shewanella frigidimarina (Prokaryotes > Bacteria > other Gammaproteobacteria > Shewanella)
Genes are placed on KEGG's reference pathway by orthology. The organism may not use every step.
Class: Environmental Information Processing > Membrane transport

[Genes]
  Sfri_3332: type I secretion outer membrane protein, TolC family protein [K12340]
  Sfri_0105: general secretion pathway protein D [K02453]
  Sfri_0104: general secretion pathway protein C [K02452]
  Sfri_0107: general secretion pathway protein F [K02455]
  Sfri_0108: general secretion pathway protein G [K02456]
  Sfri_0109: general secretion pathway protein H [K02457]
  Sfri_0110: general secretion pathway protein I [K02458]
  Sfri_0111: general secretion pathway protein J [K02459]
  Sfri_0112: General secretion pathway protein K [K02460]
  Sfri_0113: general secretion pathway protein L [K02461]
  Sfri_0114: General secretion pathway M protein [K02462]
  Sfri_0106: type II secretion system protein E (GspE) [K02454; EC 7.4.2.8]
  Sfri_0979: protein-export membrane protein SecD [K03072]
  Sfri_2700: protein-export membrane protein SecD [K03072]
  Sfri_0980: protein-export membrane protein SecF [K03074]
  Sfri_2699: protein translocase subunit secF [K03074]
  Sfri_0135: protein translocase subunit secE/sec61 gamma [K03073]
  Sfri_0987: protein translocase subunit secG [K03075]
  Sfri_0168: protein translocase subunit secY/sec61 alpha [K03076]
  Sfri_2701: protein translocase subunit yajC [K03210]
  Sfri_4063: protein translocase subunit yidC [K03217]
  Sfri_3796: protein translocase subunit secA [K03070; EC 7.4.2.8]
  Sfri_0275: signal recognition particle-docking protein FtsY [K03110]
  Sfri_4019: protein translocase subunit secB [K03071]
  Sfri_2921: signal recognition particle subunit FFH/SRP54 (srp54) [K03106; EC 3.6.5.4]
  Sfri_0472: twin-arginine translocation protein, TatA/E family subunit [K03116]
  Sfri_0471: twin-arginine translocation protein, TatB subunit [K03117]
  Sfri_0470: Sec-independent protein translocase TatC [K03118]
  Sfri_2360: Rhs element Vgr protein [K11904]
  Sfri_2361: protein of unknown function DUF796 [K11903]
  Sfri_2376: conserved hypothetical protein [K11906]
  Sfri_2373: ImcF domain protein [K11891]
  Sfri_2374: OmpA/MotB domain protein [K11892]
  Sfri_2362: ATPase AAA-2 domain protein [K11907]
